One subsystem of EMBL GEMs Methylotenera versatilis 301, a genome-scale metabolic model of Methylotenera versatilis 301: 4 reactions and 6 genes.
The model file names no subsystems; reactions are grouped by the subsystem or pathway that their identifiers have in BiGG, VMH, KEGG or MetaCyc, so a group may be only a fragment of its pathway.

- Acetate + ATP <=> Acetyl phosphate + ADP in the cytosol. Acetate kinase (EC 2.7.2.15), encoded by WP_013148315.1.
- Acetate + ATP + CoA => Acetyl-CoA + AMP + Diphosphate in the cytosol. Acetyl-CoA synthetase (EC 6.2.1.1), encoded by WP_013148350.1 or WP_013148986.1.
- FAD + L-Malate => FADH2 + Oxaloacetate in the cytosol. (S)-Malate:(acceptor) oxidoreductase (EC 1.1.5.4), encoded by WP_013147963.1.
- H+ + Oxaloacetate => CO2 + Pyruvate in the cytosol. Oxaloacetate decarboxylase (EC 4.1.1.3), encoded by WP_013148027.1 or WP_013148702.1.

Genes: WP_013148315.1, WP_013148350.1, WP_013148986.1, WP_013147963.1, WP_013148027.1, WP_013148702.1

Subsystem: Pyruvate metabolism